A KEGG organism pathway
Organism: Aerococcus viridans (Prokaryotes > Bacteria > Bacilli > Aerococcus)
Derived from the reference map by orthology, which does not show that the pathway is active here.

Reactions
Chloroacetaldehyde => Chloroacetic acid. Chloroacetaldehyde + NAD+ + H2O <=> Chloroacetic acid + NADH + H+ (R05286, EC 1.2.1.3). Catalysed by aldehyde dehydrogenase (NAD+): AWM76_06885.
trans-3-Chloro-2-propene-1-ol => trans-3-Chloroallyl aldehyde. trans-3-Chloro-2-propene-1-ol + NAD+ <=> trans-3-Chloroallyl aldehyde + NADH + H+ (R05233, EC 1.1.1.1). Catalysed by S-(hydroxymethyl)glutathione dehydrogenase / alcohol dehydrogenase: AWM76_06120, AWM76_09250; acetaldehyde dehydrogenase / alcohol dehydrogenase: AWM76_07035.
trans-3-Chloroallyl aldehyde => trans-3-Chloroacrylic acid. trans-3-Chloroallyl aldehyde + H2O <=> trans-3-Chloroacrylic acid + 2 H+ (R05237, EC 1.2.1.3). Catalysed by aldehyde dehydrogenase (NAD+): AWM76_06885.
cis-3-Chloro-2-propene-1-ol => cis-3-Chloroallyl aldehyde. cis-3-Chloro-2-propene-1-ol + NAD+ <=> cis-3-Chloroallyl aldehyde + NADH + H+ (R05234, EC 1.1.1.1). Catalysed by S-(hydroxymethyl)glutathione dehydrogenase / alcohol dehydrogenase: AWM76_06120, AWM76_09250; acetaldehyde dehydrogenase / alcohol dehydrogenase: AWM76_07035.
cis-3-Chloroallyl aldehyde => cis-3-Chloroacrylic acid. cis-3-Chloroallyl aldehyde + H2O <=> cis-3-Chloroacrylic acid + 2 H+ (R05238, EC 1.2.1.3). Catalysed by aldehyde dehydrogenase (NAD+): AWM76_06885.

The pathway described above: Chloroalkane and chloroalkene degradation - Aerococcus viridans
KEGG pathway avs00625
Class: Metabolism > Xenobiotics biodegradation and metabolism
